Pentose and glucuronate interconversion in Bifidobacterium [indicum] DSM 20214 = LMG 11587

Class: Carbohydrate metabolism. Proteins placed by automatic annotation (unreviewed entries).

Member: glucuronate isomerase (EC 5.3.1.12). Genes: uxaC (BINDI_1111, A0A087VVT9)
  D-glucuronate = D-fructuronate [RHEA:13049]
  aldehydo-D-galacturonate = keto-D-tagaturonate [RHEA:27702]
Member: mannonate dehydratase (EC 4.2.1.8). Genes: uxuA (BINDI_1114, A0A087VVQ4)
  D-mannonate = 2-dehydro-3-deoxy-D-gluconate + H2O [RHEA:20097]
